# Coenzyme metabolism > tetrapyrrol biosynthesis > siroheme biosynthesis > uroporphyrinogen III methyltransferase

Organism: Populus trichocarpa
Source: MapMan bin assignment (PLAZA 5.0)

Genes assigned to this bin (1):
- LOC18094964 (S-adenosyl-L-methionine-dependent uroporphyrinogen III methyltransferase, chloroplastic)

Identifier: 7.12.3.1
Parent bin: Coenzyme metabolism > tetrapyrrol biosynthesis > siroheme biosynthesis
